Phospholipid biosynthesis in Aquimarina AD10

Genome GCF_003443715.1 (Bacteroidota); 5 of 8 orthologous groups present.

- PlsC, 1-acyl-sn-glycerol-3-phosphate acyltransferase (COG0204; EC 2.3.1.51): D1816_RS06600 (WP_066308890.1, 184 aa), D1816_RS08110 (WP_066318445.1, 267 aa), D1816_RS14600 (WP_066320376.1, 243 aa), D1816_RS15595 (WP_066312053.1, 247 aa)
  a 1-acyl-sn-glycero-3-phosphate + an acyl-CoA = a 1,2-diacyl-sn-glycero-3-phosphate + CoA
- CdsA, CDP-diglyceride synthetase (COG0575; EC 2.7.7.41): D1816_RS23295 (WP_118505906.1, 267 aa)
  a 1,2-diacyl-sn-glycero-3-phosphate + CTP + H(+) = a CDP-1,2-diacyl-sn-glycerol + diphosphate
- Cls, Phosphatidylserine/phosphatidylglycerophosphate/cardiolipin synthase (COG1502; EC 2.7.8.8): D1816_RS18835 (WP_118504863.1, 473 aa), D1816_RS23785 (WP_118505973.1, 431 aa)
  a CDP-1,2-diacyl-sn-glycerol + L-serine = a 1,2-diacyl-sn-glycero-3-phospho-L-serine + CMP + H(+)
- Psd, Phosphatidylserine decarboxylase (COG0688; EC 4.1.1.65): D1816_RS12680 (WP_118503290.1, 435 aa), D1816_RS23290 (WP_118505905.1, 215 aa)
  a 1,2-diacyl-sn-glycero-3-phospho-L-serine + H(+) = a 1,2-diacyl-sn-glycero-3-phosphoethanolamine + CO2
- PgpB, Membrane-associated phospholipid phosphatase (COG0671; EC 3.1.3.27): D1816_RS24080 (WP_118506008.1, 194 aa)
  a 1,2-diacyl-sn-glycero-3-phospho-(1'-sn-glycero-3'-phosphate) + H2O = a 1,2-diacyl-sn-glycero-3-phospho-(1'-sn-glycerol) + phosphate
Not found in this genome: PlsB (COG2937), PgsA (COG0558), PgpA (COG1267)
